Ubiquinone biosynthesis in Micromonas commoda

Class: Cofactor biosynthesis. Proteins placed by automatic annotation (unreviewed entries).

Member: 2-methoxy-6-polyprenyl-1,4-benzoquinol methylase (EC 2.1.1.201). Genes: COQ5 (MICPUN_113465, C1FDB9)
  a 2-methoxy-6-(all-trans-polyprenyl)benzene-1,4-diol + S-adenosyl-L-methionine = a 5-methoxy-2-methyl-3-(all-trans-polyprenyl)benzene-1,4-diol + S-adenosyl-L-homocysteine + H(+) [RHEA:28286]
Member: 4-hydroxybenzoate polyprenyltransferase (EC 2.5.1.39). Genes: MICPUN_63456 (C1EFZ3)
  an all-trans-polyprenyl diphosphate + 4-hydroxybenzoate = a 4-hydroxy-3-(all-trans-polyprenyl)benzoate + diphosphate [RHEA:44504]
Member: 4-hydroxy-3-methoxy-5-polyprenylbenzoate decarboxylase (EC 4.1.1.130). Genes: MICPUN_88301 (C1EGM9)
  a 4-hydroxy-3-methoxy-5-(all-trans-polyprenyl)benzoate + H(+) = a 2-methoxy-6-(all-trans-polyprenyl)phenol + CO2 [RHEA:81179]
Member: 4-hydroxy-3-polyprenylbenzoate 5-hydroxylase (EC 1.14.15.45); 2-methoxy-6-polyprenylphenol 4-hydroxylase (EC 1.14.15.46). Genes: COQ6 (MICPUN_83519, C1E9Y3)
  a 4-hydroxy-3-(all-trans-polyprenyl)benzoate + 2 reduced [2Fe-2S]-[ferredoxin] + O2 + 2 H(+) = a 3,4-dihydroxy-5-(all-trans-polyprenyl)benzoate + 2 oxidized [2Fe-2S]-[ferredoxin] + H2O [RHEA:81195]
  a 2-methoxy-6-(all-trans-polyprenyl)phenol + 2 reduced [2Fe-2S]-[ferredoxin] + O2 + 2 H(+) = a 2-methoxy-6-(all-trans-polyprenyl)benzene-1,4-diol + 2 oxidized [2Fe-2S]-[ferredoxin] + H2O [RHEA:81183]
Other members. Genes: MICPUN_76066 (C1FJC9)
